superpathway of cytosolic glycolysis (plants), pyruvate dehydrogenase and TCA cycle

Organism: Zea mays
Source: CornCyc table of 20230103 (computationally predicted pathway/genome database)

Identifier: PWY-5464
Pathway class: Generation of Precursor Metabolites and Energy
Sub-pathways: TCA cycle II (plants and fungi); glycolysis IV; pyruvate decarboxylation to acetyl CoA I
Linked pathways: β-D-fructofuranose 6-phosphate -> sucrose degradation III (sucrose invertase)
Expected taxonomic range: Viridiplantae
Evidence in the reference record: author statement, experimental
References: PMID 16798850

Summary (from the reference record of this pathway):
The glycolysis pathway represented here is also known as the 'Embden-Meyerhof-Parnas pathway'. First identified in yeast cells and mammalian tissue, it is now also seen as the 'central' metabolic pathway in plants, and can be found, if at least in part, in all organisms. Glycolysis has evolved as a catabolic anaerobic pathway that fulfills two essential functions: i) it oxidizes hexoses to generate ATP, reductants and pyruvate, and ii) it is an amphibolic pathway (pathway that involves both catabolism and anabolism) because it can reversibly produce hexoses from various low-molecular weight molecules. The ultimate purpose of the pathway is to convert carbon in its reduced form in storage carbohydrates (e.g. glycogen, starch and simpler carbohydrates such as sucrose, D-glucose and D-galactose). In plants, glycolysis is the predominant pathway fueling respiration (see TCA cycle) because, unlike animal mitochondria, plant mitochondria rarely respire fatty acids. In plants, this pathway occurs in two different subcellular locations: the cytosol and plastids, which are the sites of sucrose degradation III and starch degradation II, respectively. Whereas the plastidic glycolysis pathway (see glycolysis I) is identical to the conventional microbial glycolysis, the cytosolic pathway (i.e. this pathway) is slightly modified. These pathways can interact with one another though the action of highly selective transporters present in the inner plastid envelope. In chloroplasts in the dark, as well as in plastids of non-photosynthetic tissues, the primary function of glycolysis I is the degradation of starch to generate carbon skeletons, reductants and ATP for anabolic pathways such as that of fatty acid biosynthesis initiation I via acetyl-CoA biosynthesis (from pyruvate). In the cytosol, the same products are generated from the degradation of sucrose. The pathway starts with β-D-glucose-6-phosphate, which is made available from a variety of sources (in the plant plastids, it results from starch degradation II). The first committed step of glycolysis is the reversible conversion of β-D-glucose-6-phosphate into D-fructose-6-phosphate by an hexose phosphate isomerase, which changes the pyranose configuration of glucose into the furanose configuration of fructose. The second step is catalyzed by a phosphofructokinase in the presence of ATP; this step is irreversible (in the cytosol of plants, see sucrose degradation III, an alternative enzyme uses diphosphate instead of ATP). The third step is catalyzed by an aldolase which cleaves fructose-1,6-bisphosphate into interconvertable (they are keto-enol tautomers) two three-carbon fragments: D-glyceraldehyde-3-phosphate and dihydroxyacetone phosphate. The interconversion of these tautomers is facilitated by a triose phosphate isomerase. The following reaction, which adds one phosphate residue to D-glyceraldehyde-3-phosphate to form 1,3-bisphospho-D-glycerate, is freely reversible and requires NAD+ and phosphate. The next step releases one molecule of ATP during the conversion of 1,3-bisphospho-D-glycerate into 3-phospho-D-glycerate by a Mg2+-dependent glyceraldehyde-3-phosphate kinase. The next step requires little energy change and leads to the reversible transfer of a phosphate group from the 3- to the 2-hydroxyl group of glycerate, leading to the formation of 2-phospho-D-glycerate. The removal of a molecule of water by an enolase in the presence of Mg2+ converts 2-phospho-D-glycerate into phosphoenolpyruvate. The final step of glycolysis involves the ketolization of phosphoenolpyruvate to pyruvate by a pyruvate kinase, leading to the release of a molecule of ATP. In the cytosol, there are two alternative reactions to the plastidic pathway: EC 2.7.1.90 and EC 1.2.1.9. The former represents an alternative to EC 2.7.1.11; this reaction utilizes diphosphate rather than ATP to convert D-fructose-6-phosphate to fructose-1,6-bisphosphate. The plant cytosol lacks soluble inorganic alkaline pyrophosphatases (PPiases) and, consequently, contains higher concentrations of diphosphate (up to 0.3 mM ). It has been proposed that the utilization of pyrophosphate rather than that of ATP in glycolysis is favored under nutritional Pi deprivation or oxygen deficiency [PMID 15012287]. The latter reaction, EC 1.2.1.9, provides a bypass between D-glyceraldehyde-3-phosphate and 3-phospho-D-glycerate, which allows for their conversion without phosphorylation by a non-phosphorylating glyceraldehyde 3-P dehydrogenase [PMID 15012287, 16927206]. This reaction produces NADPH but not ATP. The overall process, which requires the initial investment of one molecule of ATP to produce fructose-1,6-bisphosphate, yields four molecules of ATP and two molecules of NADH for every molecule of hexose fed to the system. The fate of the final product of glycolysis, pyruvate, depends on the state of the oxygen supply and can be consumed, for example, by the TCA cycle via the formation acetyl-CoA in aerobic conditions, or degraded to ethanol or lactate under anaerobic conditions (see sucrose degradation to ethanol and lactate (anaerobic)).

Reaction steps:
[glycolysis IV]
1. ATP + β-D-fructofuranose 6-phosphate => H+ + ADP + β-D-fructofuranose 1,6-bisphosphate (EC 2.7.1.11; 6PFRUCTPHOS-RXN)
   enzyme: 6-phosphofructokinase, encoded by Zm00001eb004990, Zm00001eb041270, Zm00001eb048390, Zm00001eb099530, Zm00001eb121310, Zm00001eb126820, Zm00001eb153830, Zm00001eb174380, Zm00001eb270890, Zm00001eb284270, Zm00001eb293530, Zm00001eb334210, Zm00001eb337520, Zm00001eb350090, Zm00001eb353260, Zm00001eb376780, Zm00001eb424620
2. β-D-fructofuranose 6-phosphate + diphosphate => H+ + phosphate + β-D-fructofuranose 1,6-bisphosphate (EC 2.7.1.90; 2.7.1.90-RXN)
   enzyme: diphosphate:fructose-6-phosphate 1-phosphotransferase, encoded by Zm00001eb043000, Zm00001eb109160, Zm00001eb153820, Zm00001eb188910, Zm00001eb252630, Zm00001eb273400, Zm00001eb280120, Zm00001eb281610, Zm00001eb309240, Zm00001eb321510, Zm00001eb321520, Zm00001eb354160, Zm00001eb358830, Zm00001eb371740, Zm00001eb381920
3. β-D-fructofuranose 1,6-bisphosphate <=> glycerone phosphate + D-glyceraldehyde 3-phosphate (EC 4.1.2.13; F16ALDOLASE-RXN)
   enzyme: fructose-bisphosphate aldolase, encoded by Zm00001eb010390, Zm00001eb085480, Zm00001eb126080, Zm00001eb144240, Zm00001eb171950, Zm00001eb188850, Zm00001eb200910, Zm00001eb334740, Zm00001eb365200, Zm00001eb386660, Zm00001eb408010
   follows step 1
4. glycerone phosphate <=> D-glyceraldehyde 3-phosphate (EC 5.3.1.1; TRIOSEPISOMERIZATION-RXN)
   enzyme: triose-phosphate isomerase, encoded by Zm00001eb103580, Zm00001eb124410, Zm00001eb301990, Zm00001eb319770, Zm00001eb335870, Zm00001eb346020, Zm00001eb367890
5. D-glyceraldehyde 3-phosphate + phosphate + NAD+ <=> H+ + 3-phospho-D-glyceroyl phosphate + NADH (EC 1.2.1.12; GAPOXNPHOSPHN-RXN)
   enzyme: glyceraldehyde-3-phosphate dehydrogenase, encoded by Zm00001eb173410, Zm00001eb184000, Zm00001eb207270, Zm00001eb233140, Zm00001eb246370, Zm00001eb261430, Zm00001eb343400, Zm00001eb424120, Zm00001eb424160
   follows step 3
6. 3-phospho-D-glyceroyl phosphate + ADP <=> 3-phospho-D-glycerate + ATP (EC 2.7.2.3; PHOSGLYPHOS-RXN)
   enzyme: phosphoglycerate kinase, encoded by Zm00001eb047240, Zm00001eb150720, Zm00001eb233070, Zm00001eb291670, Zm00001eb352550
7. D-glyceraldehyde 3-phosphate + NADP+ + H2O => 2 H+ + 3-phospho-D-glycerate + NADPH (EC 1.2.1.9; 1.2.1.9-RXN)
   enzyme: NADP-dependent glyceraldehyde-3-phosphate dehydrogenase, encoded by Zm00001eb179810
   follows step 4
8. 3-phospho-D-glycerate <=> 2-phospho-D-glycerate (EC 5.4.2.12; 3PGAREARR-RXN)
   enzyme: 2,3-bisphosphoglycerate-independent phosphoglycerate mutase, encoded by Zm00001eb015770, Zm00001eb123700, Zm00001eb137710, Zm00001eb149730, Zm00001eb254380, Zm00001eb276420, Zm00001eb281930, Zm00001eb368990, Zm00001eb410550, PGAM-i
   follows step 6
9. 2-phospho-D-glycerate <=> phosphoenolpyruvate + H2O (EC 4.2.1.11; 2PGADEHYDRAT-RXN)
   enzyme: enolase, encoded by Zm00001eb011890, Zm00001eb026940, Zm00001eb098760, Zm00001eb134980, Zm00001eb185280, Zm00001eb270050, Zm00001eb311450, Zm00001eb357150, Zm00001eb377870, Zm00001eb397960, Zm00001eb421480, Zm00001eb421570
10. H+ + phosphoenolpyruvate + ADP => pyruvate + ATP (EC 2.7.1.40; PEPDEPHOS-RXN)
   enzyme: pyruvate kinase, encoded by Zm00001eb024280, Zm00001eb052130, Zm00001eb060760, Zm00001eb066190, Zm00001eb128890, Zm00001eb157810, Zm00001eb168480, Zm00001eb196650, Zm00001eb301440, Zm00001eb390590, Zm00001eb406450, Zm00001eb433750
[pyruvate decarboxylation to acetyl CoA I]
11. coenzyme A + a [pyruvate dehydrogenase E2 protein] N6-S-acetyldihydrolipoyl-L-lysine => acetyl-CoA + a [pyruvate dehydrogenase E2 protein] N6-dihydrolipoyl-L-lysine (EC 2.3.1.12; RXN0-1133)
   enzyme: lipoate acetyltransferase, encoded by Zm00001eb041730, Zm00001eb061570, Zm00001eb138800, Zm00001eb179540, Zm00001eb205190, Zm00001eb240130, Zm00001eb284330, Zm00001eb311830, Zm00001eb312300, Zm00001eb408460
   follows step 13
12. a [pyruvate dehydrogenase E2 protein] N6-dihydrolipoyl-L-lysine + NAD+ => a [pyruvate dehydrogenase E2 protein] N6-lipoyl-L-lysine + NADH + H+ (EC 1.8.1.4; RXN0-1132)
   enzyme: dihydrolipoyl dehydrogenase, encoded by Zm00001eb345610, Zm00001eb340900, Zm00001eb340590, Zm00001eb282480, Zm00001eb131070
13. pyruvate + a [pyruvate dehydrogenase E2 protein] N6-lipoyl-L-lysine + H+ => a [pyruvate dehydrogenase E2 protein] N6-S-acetyldihydrolipoyl-L-lysine + CO2 (EC 1.2.4.1; RXN0-1134)
   enzyme: pyruvate:[dihydrolipoyllysine-residue acetyltransferase]-lipoyllysine 2-oxidoreductase, encoded by Zm00001eb031900, Zm00001eb036940, Zm00001eb050410, Zm00001eb084130, Zm00001eb089020, Zm00001eb102550, Zm00001eb194780, Zm00001eb225630, Zm00001eb228460, Zm00001eb254060, Zm00001eb317910, Zm00001eb371680
[TCA cycle II (plants and fungi)]
14. fumarate + H2O <=> (S)-malate (EC 4.2.1.2; FUMHYDR-RXN)
   enzyme: fumarase C, encoded by Zm00001eb016240, Zm00001eb165980
   follows step 22
15. (S)-malate + NAD+ <=> oxaloacetate + NADH + H+ (EC 1.1.1.37; MALATE-DEH-RXN)
   enzyme: malate dehydrogenase, encoded by Zm00001eb041400, Zm00001eb045790, Zm00001eb059070, Zm00001eb074700, Zm00001eb134330, Zm00001eb158270, Zm00001eb179730, Zm00001eb221790, Zm00001eb296550, Zm00001eb304640, Zm00001eb328310, Zm00001eb344340, Zm00001eb373750
   enzyme: (S)-malate dehydrogenase (NAD(+), oxaloacetate-forming), encoded by Zm00001eb220780, Zm00001eb321980
16. acetyl-CoA + H2O + oxaloacetate => citrate + coenzyme A + H+ (EC 2.3.3.3, 2.3.3.16, 2.3.3.1; CITSYN-RXN)
   enzyme: citrate synthase, encoded by Zm00001eb206090, Zm00001eb206100, Zm00001eb236450, Zm00001eb239300
17. citrate <=> cis-aconitate + H2O (EC 4.2.1.3; ACONITATEDEHYDR-RXN)
   enzyme: aconitate hydratase, encoded by Zm00001eb002960, Zm00001eb041620, Zm00001eb089800, Zm00001eb105870, Zm00001eb131380, Zm00001eb171440, Zm00001eb234010, Zm00001eb234020, Zm00001eb264430, Zm00001eb312320, Zm00001eb394900, Zm00001eb402710, Zm00001eb419110
18. cis-aconitate + H2O <=> D-threo-isocitrate (EC 4.2.1.3; ACONITATEHYDR-RXN)
   enzyme: aconitate hydratase, encoded by Zm00001eb002960, Zm00001eb041620, Zm00001eb089800, Zm00001eb105870, Zm00001eb131380, Zm00001eb171440, Zm00001eb234010, Zm00001eb234020, Zm00001eb264430, Zm00001eb312320, Zm00001eb394900, Zm00001eb402710, Zm00001eb419110
19. NAD+ + D-threo-isocitrate => 2-oxoglutarate + NADH + CO2 (EC 1.1.1.286, 1.1.1.41; ISOCITRATE-DEHYDROGENASE-NAD+-RXN)
   enzyme: isocitrate dehydrogenase, encoded by Zm00001eb013290, Zm00001eb128830, Zm00001eb183760, Zm00001eb246080, Zm00001eb332780, Zm00001eb424940
20. 2-oxoglutarate + coenzyme A + NAD+ => succinyl-CoA + CO2 + NADH (EC 1.2.1.105; 2OXOGLUTARATEDEH-RXN)
   no enzyme is linked to this step in the database
21. succinyl-CoA + ADP + phosphate <=> succinate + coenzyme A + ATP (EC 6.2.1.5; SUCCCOASYN-RXN)
   enzyme: succinyl-CoA synthetase, encoded by Zm00001eb107590, Zm00001eb185030, Zm00001eb247500, Zm00001eb277730, Zm00001eb283930, Zm00001eb325420
22. an electron-transfer quinone + succinate [in] <=> an electron-transfer quinol + fumarate [in] (EC 1.3.5.1; RXN-14971; location: inner membrane (sensu Gram-negative Bacteria))
   enzyme: succinate dehydrogenase, encoded by Zm00001eb017710, Zm00001eb018220, Zm00001eb044740, Zm00001eb069360, Zm00001eb071910, Zm00001eb097190, Zm00001eb097260, Zm00001eb100150, Zm00001eb117970, Zm00001eb173490, Zm00001eb175570, Zm00001eb221180, Zm00001eb229330, Zm00001eb261270, Zm00001eb290870, Zm00001eb299550, Zm00001eb306180, Zm00001eb315360, Zm00001eb337870, Zm00001eb358070, Zm00001eb375150, Zm00001eb422230, Zm00001eb442300

Genes (195): Zm00001eb004990, Zm00001eb041270, Zm00001eb048390, Zm00001eb099530, Zm00001eb121310, Zm00001eb126820, Zm00001eb153830, Zm00001eb174380, Zm00001eb270890, Zm00001eb284270, Zm00001eb293530, Zm00001eb334210, Zm00001eb337520, Zm00001eb350090, Zm00001eb353260, Zm00001eb376780, Zm00001eb424620, Zm00001eb043000, Zm00001eb109160, Zm00001eb153820, Zm00001eb188910, Zm00001eb252630, Zm00001eb273400, Zm00001eb280120, Zm00001eb281610, Zm00001eb309240, Zm00001eb321510, Zm00001eb321520, Zm00001eb354160, Zm00001eb358830, Zm00001eb371740, Zm00001eb381920, Zm00001eb010390, Zm00001eb085480, Zm00001eb126080, Zm00001eb144240, Zm00001eb171950, Zm00001eb188850, Zm00001eb200910, Zm00001eb334740, Zm00001eb365200, Zm00001eb386660, Zm00001eb408010, Zm00001eb103580, Zm00001eb124410, Zm00001eb301990, Zm00001eb319770, Zm00001eb335870, Zm00001eb346020, Zm00001eb367890, Zm00001eb173410, Zm00001eb184000, Zm00001eb207270, Zm00001eb233140, Zm00001eb246370, Zm00001eb261430, Zm00001eb343400, Zm00001eb424120, Zm00001eb424160, Zm00001eb047240, Zm00001eb150720, Zm00001eb233070, Zm00001eb291670, Zm00001eb352550, Zm00001eb179810, Zm00001eb015770, Zm00001eb123700, Zm00001eb137710, Zm00001eb149730, Zm00001eb254380, Zm00001eb276420, Zm00001eb281930, Zm00001eb368990, Zm00001eb410550, PGAM-i, Zm00001eb011890, Zm00001eb026940, Zm00001eb098760, Zm00001eb134980, Zm00001eb185280, Zm00001eb270050, Zm00001eb311450, Zm00001eb357150, Zm00001eb377870, Zm00001eb397960, Zm00001eb421480, Zm00001eb421570, Zm00001eb024280, Zm00001eb052130, Zm00001eb060760, Zm00001eb066190, Zm00001eb128890, Zm00001eb157810, Zm00001eb168480, Zm00001eb196650, Zm00001eb301440, Zm00001eb390590, Zm00001eb406450, Zm00001eb433750, Zm00001eb041730, Zm00001eb061570, Zm00001eb138800, Zm00001eb179540, Zm00001eb205190, Zm00001eb240130, Zm00001eb284330, Zm00001eb311830, Zm00001eb312300, Zm00001eb408460, Zm00001eb345610, Zm00001eb340900, Zm00001eb340590, Zm00001eb282480, Zm00001eb131070, Zm00001eb031900, Zm00001eb036940, Zm00001eb050410, Zm00001eb084130, Zm00001eb089020, Zm00001eb102550, Zm00001eb194780, Zm00001eb225630, Zm00001eb228460, Zm00001eb254060, Zm00001eb317910, Zm00001eb371680, Zm00001eb016240, Zm00001eb165980, Zm00001eb041400, Zm00001eb045790, Zm00001eb059070, Zm00001eb074700, Zm00001eb134330, Zm00001eb158270, Zm00001eb179730, Zm00001eb221790, Zm00001eb296550, Zm00001eb304640, Zm00001eb328310, Zm00001eb344340, Zm00001eb373750, Zm00001eb220780, Zm00001eb321980, Zm00001eb206090, Zm00001eb206100, Zm00001eb236450, Zm00001eb239300, Zm00001eb002960, Zm00001eb041620, Zm00001eb089800, Zm00001eb105870, Zm00001eb131380, Zm00001eb171440, Zm00001eb234010, Zm00001eb234020, Zm00001eb264430, Zm00001eb312320, Zm00001eb394900, Zm00001eb402710, Zm00001eb419110, Zm00001eb013290, Zm00001eb128830, Zm00001eb183760, Zm00001eb246080, Zm00001eb332780, Zm00001eb424940, Zm00001eb107590, Zm00001eb185030, Zm00001eb247500, Zm00001eb277730, Zm00001eb283930, Zm00001eb325420, Zm00001eb017710, Zm00001eb018220, Zm00001eb044740, Zm00001eb069360, Zm00001eb071910, Zm00001eb097190, Zm00001eb097260, Zm00001eb100150, Zm00001eb117970, sdh2-rps14, Zm00001eb175570, Zm00001eb221180, Zm00001eb229330, Zm00001eb261270, Zm00001eb290870, Zm00001eb299550, Zm00001eb306180, Zm00001eb315360, Zm00001eb337870, Zm00001eb358070, SDH2-1_5, Zm00001eb422230, Zm00001eb442300
